FAD biosynthesis in Blastopirellula marina

Class: Cofactor biosynthesis. Proteins placed by automatic annotation (unreviewed entries).

Sub-pathway: FAD from FMN
Step 1 of 1: FAD synthase (EC 2.7.7.2); riboflavin kinase (EC 2.7.1.26). Genes: C5Y96_19315 (A0A2S8F453), C5Y83_15020 (A0A2S8FRK5), C5Y98_01475 (A0A2S8GEI2)
  FMN + ATP + H(+) = FAD + diphosphate [RHEA:17237]
  riboflavin + ATP = FMN + ADP + H(+) [RHEA:14357]
